# Protein modification > phosphorylation > TKL protein kinase superfamily > G-Lectin protein kinase families > protein kinase (SD-2)

Organism: Beta vulgaris subsp. vulgaris
Source: MapMan bin assignment (MapMan store resource 534)

Genes assigned to this bin (14):
bv1_000640_czwr, bv2_030270_owse, bv2_030280_earp, bv3_052920_hcwy, bv3_058390_kpaa, bv3_061340_xzag, bv4_071120_ozrj, bv6_139100_pnin, bv8_182480_ogre, bv8_195130_rykk, bv8_195140_rerm, bv8_201460_tomm, bv9_204830_nkee, bv9_206780_haeh

Identifier: 18.4.1.24.2
Parent bin: Protein modification > phosphorylation > TKL protein kinase superfamily > G-Lectin protein kinase families
